Organism: Haliangium ochraceum DSM 14365. Proteins placed by automatic annotation (unreviewed entries).

Member: alpha,alpha-trehalose-phosphate synthase (UDP-forming) (EC 2.4.1.15). Genes: Hoch_5768 (D0LHA0)
  D-glucose 6-phosphate + UDP-alpha-D-glucose = alpha,alpha-trehalose 6-phosphate + UDP + H(+) [RHEA:18889]
Member: trehalose-phosphatase (EC 3.1.3.12). Genes: Hoch_5206 (D0LWP2)
  alpha,alpha-trehalose 6-phosphate + H2O = alpha,alpha-trehalose + phosphate [RHEA:23420]
Other members. Genes: Hoch_4560 (D0LQ14)

Pathway: trehalose biosynthesis (glycan biosynthesis) in Haliangium ochraceum DSM 14365.
